Protein biosynthesis > mRNA quality control > Exon Junction complex (EJC) > peripheral components
Malus domestica, MapMan bin assignment (PLAZA 5.0)

Identifier: 17.3.1.2
Parent bin: Protein biosynthesis > mRNA quality control > Exon Junction complex (EJC)
Child terms with annotated genes: Protein biosynthesis > mRNA quality control > Exon Junction complex (EJC) > peripheral components > component RNPS1 (1); Protein biosynthesis > mRNA quality control > Exon Junction complex (EJC) > peripheral components > component SRm160 (2); Protein biosynthesis > mRNA quality control > Exon Junction complex (EJC) > peripheral components > component PYM (2); Protein biosynthesis > mRNA quality control > Exon Junction complex (EJC) > peripheral components > component ACINUS (2); Protein biosynthesis > mRNA quality control > Exon Junction complex (EJC) > peripheral components > component PININ (2)

Protein biosynthesis > mRNA quality control > Exon Junction complex (EJC) > peripheral components > component RNPS1 (1):
MD10G1202400

Protein biosynthesis > mRNA quality control > Exon Junction complex (EJC) > peripheral components > component SRm160 (2):
MD03G1086100, MD11G1094700

Protein biosynthesis > mRNA quality control > Exon Junction complex (EJC) > peripheral components > component PYM (2):
- MD08G1225100
- MD15G1418700

Protein biosynthesis > mRNA quality control > Exon Junction complex (EJC) > peripheral components > component ACINUS (2):
- MD15G1329800
- MD01G1022700

Protein biosynthesis > mRNA quality control > Exon Junction complex (EJC) > peripheral components > component PININ (2):
MD08G1227300, MD15G1419700
